L-serine biosynthesis in Pseudomonas chlororaphis

Class: Amino-acid biosynthesis. Proteins placed by automatic annotation (unreviewed entries).

Sub-pathway: L-serine from 3-phospho-D-glycerate
Step 1 of 3: phosphoglycerate dehydrogenase (EC 1.1.1.95); 2-oxoglutarate reductase (EC 1.1.1.399). Genes: VM99_06860 (A0A0G3GB95)
  (2R)-3-phosphoglycerate + NAD(+) = 3-phosphooxypyruvate + NADH + H(+) [RHEA:12641]
  (R)-2-hydroxyglutarate + NAD(+) = 2-oxoglutarate + NADH + H(+) [RHEA:49612]
Step 2 of 3: phosphoserine transaminase (EC 2.6.1.52). Genes: serC (VM99_16305, A0A0G3GKV7)
  O-phospho-L-serine + 2-oxoglutarate = 3-phosphooxypyruvate + L-glutamate [RHEA:14329]
  4-(phosphooxy)-L-threonine + 2-oxoglutarate = (R)-3-hydroxy-2-oxo-4-phosphooxybutanoate + L-glutamate [RHEA:16573]
Step 3 of 3: phosphoserine phosphatase (EC 3.1.3.3). Genes: VM99_05410 (A0A0G3GFF1)
  O-phospho-L-serine + H2O = L-serine + phosphate [RHEA:21208]
  O-phospho-D-serine + H2O = D-serine + phosphate [RHEA:24873]
